A KEGG organism pathway
Organism: Bdellovibrio bacteriovorus Tiberius (Prokaryotes > Bacteria > Bdellovibrionota > Bdellovibrio)
Genes are placed on KEGG's reference pathway by orthology. The organism may not use every step.

Reactions
  L-Selenocysteine => L-Alanine + Hydrogen selenide. L-Selenocysteine + Reduced acceptor <=> Hydrogen selenide + L-Alanine + Acceptor (R03599, EC 4.4.1.16). Catalysed by cysteine desulfurase / selenocysteine lyase: csdB (Bdt_0175).
  Hydrogen selenide => Selenophosphoric acid. ATP + Hydrogen selenide + H2O <=> AMP + Selenophosphoric acid + Orthophosphate (R03595, EC 2.7.9.3). Catalysed by selenide, water dikinase: selD (Bdt_2497).
  Se-Methyl-L-selenocysteine => Methaneselenol. Se-Methyl-L-selenocysteine + H2O <=> Pyruvate + Ammonia + Methaneselenol (R09366, EC 4.4.1.1). Catalysed by cystathionine gamma-lyase: metB (Bdt_3674).
  L-Selenomethionine => Methaneselenol. L-Selenomethionine + H2O <=> Methaneselenol + Ammonia + 2-Oxobutanoate (R04770, EC 4.4.1.1, 4.4.1.11). Catalysed by cystathionine gamma-lyase: metB; methionine-gamma-lyase: Bdt_1366.
  L-Selenomethionine => Selenomethionyl-tRNA(Met). ATP + L-Selenomethionine + tRNA(Met) <=> AMP + Diphosphate + Selenomethionyl-tRNA(Met) (R04773, EC 6.1.1.10). Catalysed by methionyl-tRNA synthetase: metG (Bdt_1710).
  Selenite => Hydrogen selenide. Hydrogen selenide + 3 NADP+ + 3 H2O <=> Selenite + 3 NADPH + 5 H+ (R03596, EC 1.8.1.9). Catalysed by thioredoxin reductase (NADPH): trxB (Bdt_0365).
  Methylselenic acid => Methaneselenol. 2 NADPH + 2 H+ + Methylselenic acid <=> 2 NADP+ + 2 H2O + Methaneselenol (R09372, EC 1.8.1.9). Catalysed by thioredoxin reductase (NADPH): trxB.

Name of this pathway: Selenocompound metabolism - Bdellovibrio bacteriovorus Tiberius
KEGG pathway bbat00450
Class: Metabolism > Metabolism of other amino acids
